MapMan bin: RNA biosynthesis > transcriptional regulation > MYB  transcription factor superfamily > transcription factor (REVEILLE)
Species: Oryza brachyantha
Database: MapMan bin assignment (PLAZA 5.0)
Identifier: 15.5.2.4
Parent bin: RNA biosynthesis > transcriptional regulation > MYB  transcription factor superfamily

Genes assigned to this bin (10):
LOC102706015, LOC102707128, LOC102715571, LOC102717637, LOC102720992, OB0093G10070, OB02G35240, OB02G35470, OB05G14030, OB05G14050
